Root elongation

Organism: Vitis vinifera
Source: Plant Reactome R-VVN-9675508

Inferred computationally, by protein orthology, from the curated rice pathway; names of forms and residue numbers follow that pathway's proteins.

Part of: Root structure development

Steps (the source gives no order):

(1) Expression of MKK4
Outputs: Vitvi09g01287
Compartment: nucleoplasm

(2) Expression of MKK5
Outputs: Vitvi09g01287
Compartment: mitochondrial matrix

(3) Expression of MPK3
Outputs: Vitvi06g00356
Compartment: nucleoplasm

(4) Expression of MPK6
Outputs: Vitvi05g01634
Compartment: nucleoplasm
Positive regulators: IAA
Where:
  IAA = indole-3-acetic acid

Participating genes (3): Vitvi05g01634, Vitvi06g00356, Vitvi09g01287